Isopentenyl diphosphate biosynthesis via DXP pathway in Streptomyces violaceus subsp. violarus

Class: Isoprenoid biosynthesis. Proteins placed by automatic annotation (unreviewed entries).

Sub-pathway: isopentenyl diphosphate from 1-deoxy-D-xylulose 5-phosphate
Step 1 of 6: 1-deoxy-D-xylulose-5-phosphate reductoisomerase (EC 1.1.1.267). Genes: dxr (FHS41_006986, A0A7W4ZXH3)
  2-C-methyl-D-erythritol 4-phosphate + NADP(+) = 1-deoxy-D-xylulose 5-phosphate + NADPH + H(+) [RHEA:13717]
Step 2 of 6: 2-C-methyl-D-erythritol 4-phosphate cytidylyltransferase (EC 2.7.7.60). Genes: ispD (FHS41_003563, A0A7W4ZQZ4), ispD (FHS41_007812, A0A7W5F5X6)
  2-C-methyl-D-erythritol 4-phosphate + CTP + H(+) = 4-CDP-2-C-methyl-D-erythritol + diphosphate [RHEA:13429]
Step 3 of 6: 4-(cytidine 5'-diphospho)-2-C-methyl-D-erythritol kinase (EC 2.7.1.148). Genes: ispE (FHS41_006795, A0A7W5F563)
  4-CDP-2-C-methyl-D-erythritol + ATP = 4-CDP-2-C-methyl-D-erythritol 2-phosphate + ADP + H(+) [RHEA:18437]
Step 4 of 6: 2-C-methyl-D-erythritol 2,4-cyclodiphosphate synthase (EC 4.6.1.12). Genes: ispF (FHS41_007813, A0A7W5F634)
  4-CDP-2-C-methyl-D-erythritol 2-phosphate = 2-C-methyl-D-erythritol 2,4-cyclic diphosphate + CMP [RHEA:23864]
Step 5 of 6: (E)-4-hydroxy-3-methylbut-2-enyl-diphosphate synthase (flavodoxin) (EC 1.17.7.3). Genes: ispG (FHS41_001000, A0A7W4ZL60), ispG (FHS41_006984, A0A7W4ZX92)
  (2E)-4-hydroxy-3-methylbut-2-enyl diphosphate + oxidized [flavodoxin] + H2O + 2 H(+) = 2-C-methyl-D-erythritol 2,4-cyclic diphosphate + reduced [flavodoxin] [RHEA:43604]
Step 6 of 6: 4-hydroxy-3-methylbut-2-enyl diphosphate reductase (EC 1.17.7.4). Genes: ispH (FHS41_002494, A0A7W4ZP09)
  dimethylallyl diphosphate + 2 oxidized [2Fe-2S]-[ferredoxin] + H2O = (2E)-4-hydroxy-3-methylbut-2-enyl diphosphate + 2 reduced [2Fe-2S]-[ferredoxin] + 2 H(+) [RHEA:24825]
  isopentenyl diphosphate + 2 oxidized [2Fe-2S]-[ferredoxin] + H2O = (2E)-4-hydroxy-3-methylbut-2-enyl diphosphate + 2 reduced [2Fe-2S]-[ferredoxin] + 2 H(+) [RHEA:24488]
